Organism: Sporolactobacillus inulinus CASD. Proteins placed by automatic annotation (unreviewed entries).

Sub-pathway: N(2)-acetyl-L-ornithine from L-glutamate
Step 1 of 4: amino-acid N-acetyltransferase (EC 2.3.1.1); glutamate N-acetyltransferase (EC 2.3.1.35). Genes: argJ (SINU_04080, A0A0U1QQV2)
  L-glutamate + acetyl-CoA = N-acetyl-L-glutamate + CoA + H(+) [RHEA:24292]
  N(2)-acetyl-L-ornithine + L-glutamate = N-acetyl-L-glutamate + L-ornithine [RHEA:15349]
Step 2 of 4: acetylglutamate kinase (EC 2.7.2.8). Genes: argB (SINU_04085, A0A0U1QQQ9)
  N-acetyl-L-glutamate + ATP = N-acetyl-L-glutamyl 5-phosphate + ADP [RHEA:14629]
Step 3 of 4: N-acetyl-gamma-glutamyl-phosphate reductase (EC 1.2.1.38). Genes: argC (SINU_04075, A0A0U1QQR6)
  N-acetyl-L-glutamate 5-semialdehyde + phosphate + NADP(+) = N-acetyl-L-glutamyl 5-phosphate + NADPH + H(+) [RHEA:21588]
Step 4 of 4: acetylornithine transaminase (EC 2.6.1.11). Genes: argD (SINU_04090, A0A0U1QQR8)
  N(2)-acetyl-L-ornithine + 2-oxoglutarate = N-acetyl-L-glutamate 5-semialdehyde + L-glutamate [RHEA:18049]

Sub-pathway: carbamoyl phosphate from bicarbonate
Step 1 of 1: carbamoyl-phosphate synthase (glutamine-hydrolyzing) (EC 6.3.5.5). Genes: carA (SINU_11620, A0A0U1QLV9), carA (SINU_04095, A0A0U1QQS7)
  hydrogencarbonate + L-glutamine + 2 ATP + H2O = carbamoyl phosphate + L-glutamate + 2 ADP + phosphate + 2 H(+) [RHEA:18633]
  L-glutamine + H2O = L-glutamate + NH4(+) [RHEA:15889]
Step 1 of 1: carbamoyl-phosphate synthase (glutamine-hydrolyzing) (EC 6.3.5.5); carbamoyl-phosphate synthase (ammonia) (EC 6.3.4.16). Genes: carB (SINU_11625, A0A0U1QMF8), carB (SINU_04100, A0A0U1QQZ2)
  hydrogencarbonate + L-glutamine + 2 ATP + H2O = carbamoyl phosphate + L-glutamate + 2 ADP + phosphate + 2 H(+) [RHEA:18633]
  hydrogencarbonate + NH4(+) + 2 ATP = carbamoyl phosphate + 2 ADP + phosphate + 2 H(+) [RHEA:18029]

Sub-pathway: L-arginine from L-ornithine and carbamoyl phosphate
Step 2 of 3: argininosuccinate synthase (EC 6.3.4.5). Genes: argG (SINU_04110, A0A0U1QQR3)
  L-citrulline + L-aspartate + ATP = 2-(N(omega)-L-arginino)succinate + AMP + diphosphate + H(+) [RHEA:10932]
Step 3 of 3: argininosuccinate lyase (EC 4.3.2.1). Genes: argH (SINU_04115, A0A0U1QQR4)
  2-(N(omega)-L-arginino)succinate = fumarate + L-arginine [RHEA:24020]

Pathway: L-arginine biosynthesis (amino-acid biosynthesis) in Sporolactobacillus inulinus CASD.
